L-methionine biosynthesis via salvage pathway in Vibrio astriarenae

Class: Amino-acid biosynthesis. Proteins placed by automatic annotation (unreviewed entries).

Sub-pathway: S-methyl-5-thio-alpha-D-ribose 1-phosphate from S-methyl-5'-thioadenosine (hydrolase route)
Step 1 of 2: adenosylhomocysteine nucleosidase (EC 3.2.2.9); methylthioadenosine nucleosidase (EC 3.2.2.16). Genes: mtnN (GT360_11590, A0A7Z2T4C0)
  S-methyl-5'-thioadenosine + H2O = 5-(methylsulfanyl)-D-ribose + adenine [RHEA:13617]
  5'-deoxyadenosine + H2O = 5-deoxy-D-ribose + adenine [RHEA:29859]
  S-adenosyl-L-homocysteine + H2O = S-(5-deoxy-D-ribos-5-yl)-L-homocysteine + adenine [RHEA:17805]
